# hypertrophic cardiomyopathy 16

Organism: Mus musculus
Source: Rat Genome Database disease ontology annotations
Evidence codes: ISO sequence orthology

A familial hypertrophic cardiomyopathy that has material basis in heterozygous mutation in the MYOZ2 gene on chromosome 4q26.

Genes annotated directly (1):
- Myoz2 (myozenin 2): ISO from OMIM; ISO from ClinVar PMID:17347475

Identifier: DOID:0110322
Synonyms: cardiomyopathy familial hypertrophic 16; CMH16; MYOZ2-RELATED CONDITION
Parent terms: is a familial hypertrophic cardiomyopathy
